A KEGG organism pathway
Organism: Paracoccus methylovorus (Prokaryotes > Bacteria > Alphaproteobacteria > Paracoccus)
Genes are placed on KEGG's reference pathway by orthology. The organism may not use every step.

[Reaction sequence 1]
1. alpha-D-Glucose => alpha-D-Glucose 6-phosphate. ATP + alpha-D-Glucose <=> ADP + alpha-D-Glucose 6-phosphate (R01786, EC 2.7.1.2). Catalysed by glucokinase: JWJ88_00620.
2. alpha-D-Glucose 6-phosphate <=> D-Fructose 6-phosphate (R13199, EC 5.3.1.9). Catalysed by glucose-6-phosphate isomerase: pgi (JWJ88_03670).
3. D-Fructose 6-phosphate => D-Fructose 1,6-bisphosphate. ATP + D-Fructose 6-phosphate <=> ADP + D-Fructose 1,6-bisphosphate (R00756, EC 2.7.1.11). Catalysed by 6-phosphofructokinase 2: JWJ88_07675.
4. D-Fructose 1,6-bisphosphate <=> Glycerone phosphate + D-Glyceraldehyde 3-phosphate (R01068, EC 4.1.2.13). Catalysed by fructose-bisphosphate aldolase, class II: JWJ88_17730; fructose-bisphosphate aldolase, class I: JWJ88_03825.
5. Glycerone phosphate <=> D-Glyceraldehyde 3-phosphate. D-Glyceraldehyde 3-phosphate <=> Glycerone phosphate (R01015, EC 5.3.1.1). Catalysed by triosephosphate isomerase (TIM): JWJ88_14180.
6. D-Glyceraldehyde 3-phosphate <=> 3-Phospho-D-glyceroyl phosphate. D-Glyceraldehyde 3-phosphate + Orthophosphate + NAD+ <=> 3-Phospho-D-glyceroyl phosphate + NADH + H+ (R01061, EC 1.2.1.12). Catalysed by glyceraldehyde 3-phosphate dehydrogenase (phosphorylating): gap (JWJ88_13905).
7. 3-Phospho-D-glyceroyl phosphate <=> 3-Phospho-D-glycerate. ATP + 3-Phospho-D-glycerate <=> ADP + 3-Phospho-D-glyceroyl phosphate (R01512, EC 2.7.2.3). Catalysed by phosphoglycerate kinase: JWJ88_03835.
8. 3-Phospho-D-glycerate <=> 2-Phospho-D-glycerate. 2-Phospho-D-glycerate <=> 3-Phospho-D-glycerate (R01518, EC 5.4.2.12). Catalysed by 2,3-bisphosphoglycerate-independent phosphoglycerate mutase: JWJ88_01430.
9. 2-Phospho-D-glycerate <=> Phosphoenolpyruvate. 2-Phospho-D-glycerate <=> Phosphoenolpyruvate + H2O (R00658, EC 4.2.1.11). Catalysed by enolase 1/2/3: eno (JWJ88_05035).
10. Phosphoenolpyruvate => Pyruvate. ATP + Pyruvate <=> ADP + Phosphoenolpyruvate (R00200, EC 2.7.1.40). Catalysed by pyruvate kinase: pyk (JWJ88_08580).

[Reaction sequence 2]
1. Oxaloacetate => Phosphoenolpyruvate. ATP + Oxaloacetate <=> ADP + Phosphoenolpyruvate + CO2 (R00341, EC 4.1.1.49). Catalysed by phosphoenolpyruvate carboxykinase (ATP): JWJ88_13420.
2. Phosphoenolpyruvate <=> 2-Phospho-D-glycerate. Reaction R00658 (eno), as in step 9 of reaction sequence 1.
3. 2-Phospho-D-glycerate <=> 3-Phospho-D-glycerate. Reaction R01518 (JWJ88_01430), as in step 8 of reaction sequence 1.
4. 3-Phospho-D-glycerate <=> 3-Phospho-D-glyceroyl phosphate. Reaction R01512 (JWJ88_03835), as in step 7 of reaction sequence 1.
5. 3-Phospho-D-glyceroyl phosphate <=> D-Glyceraldehyde 3-phosphate. Reaction R01061 (gap), as in step 6 of reaction sequence 1.
6. D-Glyceraldehyde 3-phosphate <=> Glycerone phosphate. Reaction R01015 (JWJ88_14180), as in step 5 of reaction sequence 1.
7. Glycerone phosphate + D-Glyceraldehyde 3-phosphate <=> D-Fructose 1,6-bisphosphate. Reaction R01068 (JWJ88_17730, JWJ88_03825), as in step 4 of reaction sequence 1.
8. D-Fructose 1,6-bisphosphate => D-Fructose 6-phosphate. D-Fructose 1,6-bisphosphate + H2O <=> D-Fructose 6-phosphate + Orthophosphate (R00762, EC 3.1.3.11). Catalysed by fructose-1,6-bisphosphatase I: JWJ88_17715; fructose-1,6-bisphosphatase II / sedoheptulose-1,7-bisphosphatase: glpX (JWJ88_04040).

[Reaction sequence 3]
1. Pyruvate + Thiamin diphosphate => 2-(alpha-Hydroxyethyl)thiamine diphosphate. Pyruvate + Thiamin diphosphate <=> 2-(alpha-Hydroxyethyl)thiamine diphosphate + CO2 (R00014, EC 1.2.4.1). Catalysed by pyruvate dehydrogenase E1 component subunit alpha: pdhA (JWJ88_03230); pyruvate dehydrogenase E1 component subunit beta: JWJ88_03225.
2. 2-(alpha-Hydroxyethyl)thiamine diphosphate + Enzyme N6-(lipoyl)lysine <=> [Dihydrolipoyllysine-residue acetyltransferase] S-acetyldihydrolipoyllysine + Thiamin diphosphate (R03270, EC 1.2.4.1). Catalysed by pyruvate dehydrogenase E1 component subunit alpha: pdhA; pyruvate dehydrogenase E1 component subunit beta: JWJ88_03225.
3. [Dihydrolipoyllysine-residue acetyltransferase] S-acetyldihydrolipoyllysine <=> Acetyl-CoA + Enzyme N6-(dihydrolipoyl)lysine. Acetyl-CoA + Enzyme N6-(dihydrolipoyl)lysine <=> CoA + [Dihydrolipoyllysine-residue acetyltransferase] S-acetyldihydrolipoyllysine (R02569, EC 2.3.1.12). Catalysed by pyruvate dehydrogenase E2 component (dihydrolipoyllysine-residue acetyltransferase): JWJ88_15945, JWJ88_03220.
- Alternative to steps 1-3: Pyruvate => Acetyl-CoA. Pyruvate + CoA + NAD+ <=> Acetyl-CoA + CO2 + NADH + H+ (R00209, EC 1.2.1.104). Catalysed by pyruvate dehydrogenase E1 component subunit alpha: pdhA; pyruvate dehydrogenase E1 component subunit beta: JWJ88_03225; dihydrolipoyl dehydrogenase: lpdA (JWJ88_11945), lpdA (JWJ88_01940), lpdA (JWJ88_02205); pyruvate dehydrogenase E2 component (dihydrolipoyllysine-residue acetyltransferase): JWJ88_15945, JWJ88_03220.
4. Enzyme N6-(dihydrolipoyl)lysine <=> Enzyme N6-(lipoyl)lysine. Enzyme N6-(dihydrolipoyl)lysine + NAD+ <=> Enzyme N6-(lipoyl)lysine + NADH + H+ (R07618, EC 1.8.1.4). Catalysed by dihydrolipoyl dehydrogenase: lpdA.

[Further reactions]
- alpha-D-Glucose <=> beta-D-Glucose (R01602, EC 5.1.3.3). Catalysed by aldose 1-epimerase: JWJ88_00295.
- beta-D-Glucose => beta-D-Glucose 6-phosphate. ATP + beta-D-Glucose <=> ADP + beta-D-Glucose 6-phosphate (R01600, EC 2.7.1.2). Catalysed by glucokinase: JWJ88_00620.
- alpha-D-Glucose 6-phosphate <=> beta-D-Glucose 6-phosphate (R02739, EC 5.3.1.9). Catalysed by glucose-6-phosphate isomerase: pgi.
- alpha-D-Glucose 6-phosphate <=> beta-D-Fructose 6-phosphate (R02740, EC 5.3.1.9). Catalysed by glucose-6-phosphate isomerase: pgi.
- Pyruvate <=> Phosphoenolpyruvate. ATP + Pyruvate + Orthophosphate <=> AMP + Phosphoenolpyruvate + Diphosphate (R00206, EC 2.7.9.1). Catalysed by pyruvate, orthophosphate dikinase: JWJ88_01890.
- Acetate => Acetyl-CoA. ATP + Acetate + CoA <=> AMP + Diphosphate + Acetyl-CoA (R00235, EC 6.2.1.1). Catalysed by acetyl-CoA synthetase: JWJ88_13130, acs (JWJ88_16430).
- Acetaldehyde <=> Acetate. Acetaldehyde + NAD+ + H2O <=> Acetate + NADH + H+ (R00710, EC 1.2.1.3). Catalysed by aldehyde dehydrogenase (NAD+): JWJ88_20735, JWJ88_21605, JWJ88_00275, JWJ88_06165.
- Acetaldehyde <=> Acetate. Acetaldehyde + NADP+ + H2O <=> Acetate + NADPH + H+ (R00711, EC 1.2.1.-). Catalysed by aldehyde dehydrogenase: JWJ88_09255.
- Ethanol <=> Acetaldehyde. Ethanol + NADP+ <=> Acetaldehyde + NADPH + H+ (R00746, EC 1.1.1.2). Catalysed by alcohol dehydrogenase (NADP+): JWJ88_20520.
- Ethanol <=> Acetaldehyde. Ethanol + NAD+ <=> Acetaldehyde + NADH + H+ (R00754, EC 1.1.1.1). Catalysed by S-(hydroxymethyl)glutathione dehydrogenase / alcohol dehydrogenase: JWJ88_10760; alcohol dehydrogenase, propanol-preferring: adhP (JWJ88_09260), JWJ88_12485.
- D-Glucose 1-phosphate <=> alpha-D-Glucose 6-phosphate (R00959, EC 5.4.2.2). Catalysed by phosphoglucomutase: JWJ88_18650.
- Ethanol <=> Acetaldehyde. Ethanol + 2 Ferricytochrome cL <=> Acetaldehyde + 2 Ferrocytochrome cL + 2 H+ (R09127, EC 1.1.2.7). Catalysed by methanol dehydrogenase (cytochrome c) subunit 1: JWJ88_21470; methanol dehydrogenase (cytochrome c) subunit 2: JWJ88_21485.

The pathway described above: Glycolysis / Gluconeogenesis - Paracoccus methylovorus
KEGG pathway pmeh00010
Class: Metabolism > Carbohydrate metabolism

[Modules complete in this genome]
- Glycolysis, core module involving three-carbon compounds (M00002)
- Gluconeogenesis, oxaloacetate => fructose-6P (M00003)
- Glycolysis (Embden-Meyerhof pathway), glucose => pyruvate (M00001)
- Pyruvate oxidation, pyruvate => acetyl-CoA (M00307)
